GMP biosynthesis in Methanocaldococcus vulcanius M7

Class: Purine metabolism. Proteins placed by automatic annotation (unreviewed entries).

Sub-pathway: GMP from XMP (L-Gln route)
Step 1 of 1: GMP synthase (glutamine-hydrolyzing) (EC 6.3.5.2). Genes: guaAA (Metvu_0254, C9REW9), guaAB (Metvu_1376, C9RI27)
  XMP + L-glutamine + ATP + H2O = GMP + L-glutamate + AMP + diphosphate + 2 H(+) [RHEA:11680]
